# Glycerophospholipid metabolism - Hujiaoplasma nucleasis
KEGG pathway tbk00564
Organism: Hujiaoplasma nucleasis (Prokaryotes > Bacteria > Mycoplasmatota > Hujiaoplasma)
Genes are placed on KEGG's reference pathway by orthology. The organism may not use every step.
Class: Metabolism > Lipid metabolism

[Reactions]
* Phosphatidate => CDP-diacylglycerol. CTP + Phosphatidate <=> Diphosphate + CDP-diacylglycerol (R01799, EC 2.7.7.41). Catalysed by phosphatidate cytidylyltransferase: HF295_04995.
* 1,2-Diacyl-sn-glycerol => Phosphatidate. ATP + 1,2-Diacyl-sn-glycerol <=> ADP + Phosphatidate (R02240, EC 2.7.1.107). Catalysed by diacylglycerol kinase (ATP): HF295_06245.
* sn-Glycero-3-phosphocholine => sn-Glycerol 3-phosphate + Choline. sn-Glycero-3-phosphocholine + H2O <=> Choline + sn-Glycerol 3-phosphate (R01030, EC 3.1.4.46). Catalysed by glycerophosphoryl diester phosphodiesterase: HF295_02000, HF295_03775, HF295_06805.
* sn-Glycerol 3-phosphate <=> Glycerone phosphate. sn-Glycerol 3-phosphate + NAD+ <=> Glycerone phosphate + NADH + H+ (R00842, EC 1.1.1.94). Catalysed by glycerol-3-phosphate dehydrogenase (NAD(P)+): HF295_03125.
* 1-Acyl-sn-glycerol 3-phosphate => Phosphatidate. Phosphatidate + CoA <=> 1-Acyl-sn-glycerol 3-phosphate + Acyl-CoA (R02241, EC 2.3.1.51). Catalysed by 1-acyl-sn-glycerol-3-phosphate acyltransferase: HF295_01755, HF295_04905.
* sn-Glycerol 3-phosphate <=> Glycerone phosphate. sn-Glycerol 3-phosphate + NADP+ <=> Glycerone phosphate + NADPH + H+ (R00844, EC 1.1.1.94). Catalysed by glycerol-3-phosphate dehydrogenase (NAD(P)+): HF295_03125.
* sn-Glycerol 3-phosphate <=> Glycerone phosphate. sn-Glycerol 3-phosphate + FAD <=> Glycerone phosphate + FADH2 (R00848, EC 1.1.5.3). Catalysed by glycerol-3-phosphate dehydrogenase: HF295_08310.
* sn-Glycerol 3-phosphate => 1-Acyl-sn-glycerol 3-phosphate. Acyl phosphate + sn-Glycerol 3-phosphate <=> 1-Acyl-sn-glycerol 3-phosphate + Orthophosphate (R12241, EC 2.3.1.275). Catalysed by acyl phosphate:glycerol-3-phosphate acyltransferase: plsY (HF295_01370).
* sn-Glycero-3-phosphoethanolamine => Ethanolamine + sn-Glycerol 3-phosphate. sn-Glycero-3-phosphoethanolamine + H2O <=> Ethanolamine + sn-Glycerol 3-phosphate (R01470, EC 3.1.4.46). Catalysed by glycerophosphoryl diester phosphodiesterase: HF295_02000, HF295_03775, HF295_06805.
* CDP-diacylglycerol => Phosphatidylglycerophosphate. CDP-diacylglycerol + sn-Glycerol 3-phosphate <=> CMP + Phosphatidylglycerophosphate (R01801, EC 2.7.8.5). Catalysed by CDP-diacylglycerol---glycerol-3-phosphate 3-phosphatidyltransferase: pgsA (HF295_02375).
* Phosphatidylglycerol => Cardiolipin. 2 Phosphatidylglycerol <=> Cardiolipin + Glycerol (R07390, EC 2.7.8.-). Catalysed by cardiolipin synthase A/B: cls (HF295_05390).
